Ubiquinone biosynthesis in Stappia sediminis

Class: Cofactor biosynthesis. Proteins placed by automatic annotation (unreviewed entries).

Member: 4-hydroxybenzoate polyprenyltransferase (EC 2.5.1.39). Genes: ubiA (GR183_14575, A0A7X3S8T2)
  all-trans-octaprenyl diphosphate + 4-hydroxybenzoate = 4-hydroxy-3-(all-trans-octaprenyl)benzoate + diphosphate [RHEA:27782]
Member: 2-methoxy-6-polyprenyl-1,4-benzoquinol methylase (EC 2.1.1.201); demethylmenaquinone methyltransferase (EC 2.1.1.163). Genes: ubiE (GR183_17890, A0A7X3LX71)
  a 2-methoxy-6-(all-trans-polyprenyl)benzene-1,4-diol + S-adenosyl-L-methionine = a 5-methoxy-2-methyl-3-(all-trans-polyprenyl)benzene-1,4-diol + S-adenosyl-L-homocysteine + H(+) [RHEA:28286]
  a 2-demethylmenaquinol + S-adenosyl-L-methionine = a menaquinol + S-adenosyl-L-homocysteine + H(+) [RHEA:42640]
Member: 3-demethylubiquinol 3-O-methyltransferase (EC 2.1.1.64); 2-polyprenyl-6-hydroxyphenol methylase (EC 2.1.1.222). Genes: ubiG (GR183_09745, A0A7X3S7V5)
  a 3-demethylubiquinol + S-adenosyl-L-methionine = a ubiquinol + S-adenosyl-L-homocysteine + H(+) [RHEA:44380]
  a 3-(all-trans-polyprenyl)benzene-1,2-diol + S-adenosyl-L-methionine = a 2-methoxy-6-(all-trans-polyprenyl)phenol + S-adenosyl-L-homocysteine + H(+) [RHEA:31411]
Other members. Genes: GR183_06815 (A0A7X3LT45), GR183_07970 (A0A7X3LTL0), ubiB (GR183_17895, A0A7X3LXB9)
